FAD biosynthesis in Chryseobacterium angstadtii

Class: Cofactor biosynthesis. Proteins placed by automatic annotation (unreviewed entries).

Sub-pathway: FAD from FMN
Step 1 of 1: FAD synthase (EC 2.7.7.2); riboflavin kinase (EC 2.7.1.26). Genes: ACM46_12650 (A0A0J7IGA9)
  FMN + ATP + H(+) = FAD + diphosphate [RHEA:17237]
  riboflavin + ATP = FMN + ADP + H(+) [RHEA:14357]
